CTP biosynthesis via de novo pathway in Desulfobacula phenolica

Class: Pyrimidine metabolism. Proteins placed by automatic annotation (unreviewed entries).

Sub-pathway: UDP from UMP (UMPK route)
Step 1 of 1: UMP kinase (EC 2.7.4.22). Genes: pyrH (SAMN04487931_105338, A0A1H2GQJ5)
  UMP + ATP = UDP + ADP [RHEA:24400]

Sub-pathway: CTP from UDP
Step 2 of 2: CTP synthase (glutamine hydrolyzing) (EC 6.3.4.2). Genes: pyrG (SAMN04487931_105152, A0A1H2GE49)
  UTP + L-glutamine + ATP + H2O = CTP + L-glutamate + ADP + phosphate + 2 H(+) [RHEA:26426]
  L-glutamine + H2O = L-glutamate + NH4(+) [RHEA:15889]
  UTP + NH4(+) + ATP = CTP + ADP + phosphate + 2 H(+) [RHEA:16597]
